violaxanthin, antheraxanthin and zeaxanthin interconversion

Organism: Oryza sativa japonica
Source: OryzaCyc PMN 17 (computationally predicted pathway/genome database)

Identifier: PWY-5945
Pathway class: C40 Carotenoid Biosynthesis; Metabolite Interconversion
Part of: superpathway of carotenoid biosynthesis in plants
References: PMID 24854581

Summary:
Supporting evidence for this pathway in Oryza sativa Japonica Group: This pathway is on the list of Common Viridiplantae Pathways (CVP) generated for the COMET project, which includes pathways that are thought to be present in all or most Viridiplantae species including algae. All UPP pathways are automatically imported into databases regardless of Pathologic predictions. Summary from MetaCyc: General Background Carotenoids are isoprenoid pigments in the yellow to red color range. They have conjugated double bond chains of varying length with varying substituents, which determines their light absorption spectrum. They are produced by photosynthetic organisms and some non-photosynthetic fungi and bacteria. Animals, including humans, cannot synthesize carotenoids, although they are an essential source of retinoids and vitamin A. Carotenoids have diverse functions that include participation in photosynthetic light-harvesting complexes, serving as antioxidants, virulence factors, and modulation of membrane function. In photosynthetic organisms carotenoids provide protection against photooxidative stress through energy-dissipation of excess light absorbed by the antenna pigments as well as light-harvest. Plants and algae are exposed to rapidly changing light conditions and light intensities. Illumination with high light intensities has the potential to overexcite the photosynthetic pigments and the electron transport chain and induce the production of toxic reactive oxygen species. Many photoprotection mechanisms exist to prevent this problem. One of the most important protection mechanisms is the dissipation of excessive excitation energy as heat in the light-harvesting complexes of the photosystems. This process requires a structural change of the photosynthetic antenna complexes that are normally optimized for efficient light-harvesting. Enhanced heat dissipation in the antenna systems is achieved by a strong quenching of the chlorophyll a fluorescence, and has been termed non-photochemical quenching, or NPQ [PMID 24854581]. About This Pathway One of the important factors for the induction of NPQ in higher plants is the operation of the violaxanthin, antheraxanthin, zeaxanthin (VAZ) cycle. In the forward reaction of the cycle, which takes place under illumination with high light intensities, the di-epoxy xanthophyll violaxanthin is de-epoxidized to the epoxy-free xanthophyll zeaxanthin via antheraxanthin, which contains one epoxy group. In the reverse reaction, which occurs in low light condition, zeaxanthin is re-epoxidized to violaxanthin. The forward reaction is carried out by EC 1.14.15.21. The enzyme has a low pH optimum of 5.2 and requires the reduced form of ascorbate as cosubstrate. Prior to activation the enzyme is localized in the thylakoid lumen in an inactive form. After the drop of the lumenal pH to a value of around 5, due to the light-driven electron transport and the build-up of the transmembrane proton gradient, the enzyme forms an active dimer, and binds to the thylakoid membrane. The reverse reaction is catalyzed by EC 1.23.5.1. The enzyme is located at the stromal side of the thylakoid membrane and has a broad pH optimum. It is usually active at neutral or slightly basic pH values that are typical for the chloroplast stroma. It is active both during darkness and illumination, but since its rate slower by a factor of 10 than the respective de-epoxidation rate, its activity during periods of high light illumination does not inhibit the fast accumulation of zeaxanthin.

Reaction steps:
1. antheraxanthin + L-ascorbate => zeaxanthin + dehydroascorbate + H2O (EC 1.10.99.3; RXN-7985)
   no enzyme is linked to this step in the database
   follows step 2
2. zeaxanthin + 2 Reduced-ferredoxins + 2 H+ + dioxygen => antheraxanthin + 2 Oxidized-ferredoxins + H2O (EC 1.14.13.90; RXN-7978)
   no enzyme is linked to this step in the database
3. violaxanthin + L-ascorbate => antheraxanthin + dehydroascorbate + H2O (EC 1.10.99.3; RXN-7984)
   no enzyme is linked to this step in the database
   follows step 4
4. antheraxanthin + 2 Reduced-ferredoxins + 2 H+ + dioxygen => violaxanthin + 2 Oxidized-ferredoxins + H2O (EC 1.14.13.90; RXN-7979)
   no enzyme is linked to this step in the database
   follows step 2
